Peptidoglycan biosynthesis in Aminipila butyrica

Class: Cell wall biogenesis. Proteins placed by automatic annotation (unreviewed entries).

Member: D-alanine--D-alanine ligase (EC 6.3.2.4). Genes: ddl (Ami103574_01870, A0A858BS18), vanG (Ami103574_02975, A0A858BTD4), vanG (Ami103574_07960, A0A858BWI1)
  2 D-alanine + ATP = D-alanyl-D-alanine + ADP + phosphate + H(+) [RHEA:11224]
Member: UDP-N-acetylmuramate dehydrogenase (EC 1.3.1.98). Genes: murB (Ami103574_07040, A0A858BZV4)
  UDP-N-acetyl-alpha-D-muramate + NADP(+) = UDP-N-acetyl-3-O-(1-carboxyvinyl)-alpha-D-glucosamine + NADPH + H(+) [RHEA:12248]
Member: glutamate racemase (EC 5.1.1.3). Genes: murI (Ami103574_14115, A0A858C0N8)
  L-glutamate = D-glutamate [RHEA:12813]
Member: UDP-N-acetylmuramoyl-L-alanine--D-glutamate ligase (EC 6.3.2.9). Genes: murD (Ami103574_12690, A0A858C103)
  UDP-N-acetyl-alpha-D-muramoyl-L-alanine + D-glutamate + ATP = UDP-N-acetyl-alpha-D-muramoyl-L-alanyl-D-glutamate + ADP + phosphate + H(+) [RHEA:16429]
Member: UDP-N-acetylglucosamine 1-carboxyvinyltransferase (EC 2.5.1.7). Genes: murA (Ami103574_03860, A0A858BTT7), murA (Ami103574_12675, A0A858BVX2)
  phosphoenolpyruvate + UDP-N-acetyl-alpha-D-glucosamine = UDP-N-acetyl-3-O-(1-carboxyvinyl)-alpha-D-glucosamine + phosphate [RHEA:18681]
Member: UDP-N-acetylmuramate--L-alanine ligase (EC 6.3.2.8). Genes: murC (Ami103574_09945, A0A858BVL2)
  UDP-N-acetyl-alpha-D-muramate + L-alanine + ATP = UDP-N-acetyl-alpha-D-muramoyl-L-alanine + ADP + phosphate + H(+) [RHEA:23372]
Member: peptidoglycan glycosyltransferase (EC 2.4.99.28). Genes: Ami103574_11175 (A0A858BXL4)
  [GlcNAc-(1->4)-Mur2Ac(oyl-L-Ala-gamma-D-Glu-L-Lys-D-Ala-D-Ala)](n)-di-trans,octa-cis-undecaprenyl diphosphate + beta-D-GlcNAc-(1->4)-Mur2Ac(oyl-L-Ala-gamma-D-Glu-L-Lys-D-Ala-D-Ala)-di-trans,octa-cis-undecaprenyl diphosphate = [GlcNAc-(1->4)-Mur2Ac(oyl-L-Ala-gamma-D-Glu-L-Lys-D-Ala-D-Ala)](n+1)-di-trans,octa-cis-undecaprenyl diphosphate + di-trans,octa-cis-undecaprenyl diphosphate + H(+) [RHEA:23708]
Member: UDP-N-acetylmuramoyl-tripeptide--D-alanyl-D-alanine ligase (EC 6.3.2.10). Genes: murF (Ami103574_12700, A0A858BYA9)
  D-alanyl-D-alanine + UDP-N-acetyl-alpha-D-muramoyl-L-alanyl-gamma-D-glutamyl-meso-2,6-diaminopimelate + ATP = UDP-N-acetyl-alpha-D-muramoyl-L-alanyl-gamma-D-glutamyl-meso-2,6-diaminopimeloyl-D-alanyl-D-alanine + ADP + phosphate + H(+) [RHEA:28374]
Member: phospho-N-acetylmuramoyl-pentapeptide-transferase (EC 2.7.8.13). Genes: mraY (Ami103574_12695, A0A858BX01)
  UDP-N-acetyl-alpha-D-muramoyl-L-alanyl-gamma-D-glutamyl-meso-2,6-diaminopimeloyl-D-alanyl-D-alanine + di-trans,octa-cis-undecaprenyl phosphate = di-trans,octa-cis-undecaprenyl diphospho-N-acetyl-alpha-D-muramoyl-L-alanyl-D-glutamyl-meso-2,6-diaminopimeloyl-D-alanyl-D-alanine + UMP [RHEA:28386]
Member: undecaprenyldiphospho-muramoylpentapeptide beta-N-acetylglucosaminyltransferase (EC 2.4.1.227). Genes: murG (Ami103574_12680, A0A858BZD5)
  di-trans,octa-cis-undecaprenyl diphospho-N-acetyl-alpha-D-muramoyl-L-alanyl-D-glutamyl-meso-2,6-diaminopimeloyl-D-alanyl-D-alanine + UDP-N-acetyl-alpha-D-glucosamine = di-trans,octa-cis-undecaprenyl diphospho-[N-acetyl-alpha-D-glucosaminyl-(1->4)]-N-acetyl-alpha-D-muramoyl-L-alanyl-D-glutamyl-meso-2,6-diaminopimeloyl-D-alanyl-D-alanine + UDP + H(+) [RHEA:31227]
Other members. Genes: murJ (Ami103574_01955, A0A858BRH5), Ami103574_03600 (A0A858BTQ6), Ami103574_03105 (A0A858BUA5), Ami103574_10550 (A0A858BUX2), Ami103574_10635 (A0A858BX50), Ami103574_12705 (A0A858BY21)
